Tricarboxylic acid cycle in Paraburkholderia acidisoli

Class: Carbohydrate metabolism. Proteins placed by automatic annotation (unreviewed entries).

Sub-pathway: succinate from succinyl-CoA (ligase route)
Step 1 of 1: succinate--CoA ligase (ADP-forming) (EC 6.2.1.5); succinate--CoA ligase (GDP-forming) (EC 6.2.1.4). Genes: sucD (FAZ98_11310, A0A7Z2GIW1), sucC (FAZ98_11315, A0A7Z2JGK1)
  succinate + ATP + CoA = succinyl-CoA + ADP + phosphate [RHEA:17661]
  GTP + succinate + CoA = succinyl-CoA + GDP + phosphate [RHEA:22120]

Sub-pathway: fumarate from succinate (eukaryal route)
Step 1 of 1: succinate dehydrogenase (EC 1.3.5.1). Genes: FAZ98_18155 (A0A7Z2JHX0)
  a quinone + succinate = fumarate + a quinol [RHEA:40523]

Sub-pathway: (S)-malate from fumarate
Step 1 of 1: fumarate hydratase (EC 4.2.1.2). Genes: fumC (FAZ98_09525, A0A7Z2GHT9), fumC (FAZ98_14775, A0A7Z2GJQ4)
  (S)-malate = fumarate + H2O [RHEA:12460]

Sub-pathway: oxaloacetate from (S)-malate (quinone route)
Step 1 of 1: malate dehydrogenase (quinone) (EC 1.1.5.4). Genes: mqo (FAZ98_14765, A0A7Z2GKD3)
  (S)-malate + a quinone = a quinol + oxaloacetate [RHEA:46012]

Sub-pathway: isocitrate from oxaloacetate
Step 1 of 2: citrate synthase (unknown stereospecificity) (EC 2.3.3.16); citrate (Si)-synthase (EC 2.3.3.1). Genes: gltA (FAZ98_18140, A0A7Z2GKW3), gltA (FAZ98_16495, A0A7Z2JHL4)
  oxaloacetate + acetyl-CoA + H2O = citrate + CoA + H(+) [RHEA:16845]
Step 1 of 2: citrate synthase (unknown stereospecificity) (EC 2.3.3.16); citrate (Si)-synthase (EC 2.3.3.1); 2-methylcitrate synthase (EC 2.3.3.5). Genes: prpC (FAZ98_20875, A0A7Z2GM29)
  oxaloacetate + acetyl-CoA + H2O = citrate + CoA + H(+) [RHEA:16845]
  propanoyl-CoA + oxaloacetate + H2O = (2S,3S)-2-methylcitrate + CoA + H(+) [RHEA:23780]
Step 2 of 2: aconitate hydratase (EC 4.2.1.3). Genes: acnA (FAZ98_18195, A0A7Z2GKX8), acnA (FAZ98_21260, A0A7Z2GMI2)
  citrate = D-threo-isocitrate [RHEA:10336]
Step 2 of 2: aconitate hydratase (EC 4.2.1.3); 2-methylisocitrate dehydratase (EC 4.2.1.99). Genes: acnB (FAZ98_26890, A0A7Z2JI68)
  citrate = D-threo-isocitrate [RHEA:10336]
  (2S,3R)-3-hydroxybutane-1,2,3-tricarboxylate = 2-methyl-cis-aconitate + H2O [RHEA:17941]

Not placed at a step:
Other members. Genes: FAZ98_10775 (A0A7Z2GI82), FAZ98_14520 (A0A7Z2GJT8), FAZ98_27390 (A0A7Z2GQF1), FAZ98_06775 (A0A7Z2JDQ0), sdhD (FAZ98_18160, A0A7Z2JGG6)
